L-threonine degradation via oxydo-reductase pathway in Mixta intestinalis

Class: Amino-acid degradation. Proteins placed by automatic annotation (unreviewed entries).

Sub-pathway: glycine from L-threonine
Step 1 of 2: L-threonine 3-dehydrogenase (EC 1.1.1.103). Genes: tdh (C7M51_03381, A0A6P1Q227)
  L-threonine + NAD(+) = (2S)-2-amino-3-oxobutanoate + NADH + H(+) [RHEA:13161]
Step 2 of 2: glycine C-acetyltransferase (EC 2.3.1.29). Genes: kbl (C7M51_03382, A0A6P1Q3R4)
  glycine + acetyl-CoA = (2S)-2-amino-3-oxobutanoate + CoA [RHEA:20736]
